EMBL GEMs Catenovulum maritimum Q1: Alternate Carbon Metabolism
Organism: Catenovulum maritimum Q1
93 reactions and 71 genes.
The model file names no subsystems; reactions are grouped by the subsystem or pathway that their identifiers have in BiGG, VMH, KEGG or MetaCyc, so a group may be only a fragment of its pathway.

reaction | equation | compartment | EC | gene rule | PMID
3HCINNMH: 3-hydroxycinnamate hydroxylase | 3-hydroxycinnamic acid + H+ + NADH + O2 -> 2,3-dihydroxicinnamic acid + H2O + NAD+ | cytosol | 1.14.13.127 | - | -
DHCINDO: 2,3-dihydroxycinnamate 1,2-dioxygenase | 2,3-dihydroxicinnamic acid + O2 -> H+ + 2-hydroxy-6-ketononatrienedioate | cytosol | 1.13.11.16 | - | -
HKNTDH: 2-hydroxy-6-ketononotrienedioate hydrolase | H2O + 2-hydroxy-6-ketononatrienedioate -> Fumarate + H+ + 2-Oxopent-4-enoate | cytosol | 3.7.1.14 | WP_048693134.1 | -
OP4ENH: 2-oxopent-4-enoate hydratase | H2O + 2-Oxopent-4-enoate -> 4-Hydroxy-2-oxopentanoate | cytosol | 4.2.1.80 | WP_048690987.1 | -
A5PISO: Arabinose-5-phosphate isomerase | D-Ribulose 5-phosphate <-> D-Arabinose 5-phosphate | cytosol | 5.3.1.13 | WP_048692508.1 | -
ACM6PH: N-acetylmuramate 6-phosphate hydrolase | N-acetylmuramate 6-phosphate + H2O -> N-Acetyl-D-glucosamine 6-phosphate + D-Lactate | cytosol | 4.2.1.126 | - | -
AGDC: N-acetylglucosamine-6-phosphate deacetylase | N-Acetyl-D-glucosamine 6-phosphate + H2O -> Acetate + D-Glucosamine 6-phosphate | cytosol | 3.5.1.25 | WP_048691242.1 | -
ACNML: N-Acetylneuraminate lyase | N-Acetylneuraminate -> N-Acetyl-D-mannosamine + Pyruvate | cytosol | 4.1.3.3 | - | -
DDPGALA: 2-dehydro-3-deoxy-6-phosphogalactonate aldolase | 2-Dehydro-3-deoxy-D-galactonate 6-phosphate <-> Glyceraldehyde 3-phosphate + Pyruvate | cytosol | 4.1.2.55 | WP_048693952.1 | -
TGBPA: Tagatose-bisphosphate aldolase | D-Tagatose 1,6-biphosphate <-> Dihydroxyacetone phosphate + Glyceraldehyde 3-phosphate | cytosol | 4.1.2.40 | - | -
ALKP: Alkaline phosphatase | Dihydroxyacetone phosphate + H2O -> Dihydroxyacetone + Phosphate | cytosol | 3.1.3.2 | WP_053084520.1 | -
G3PD2: Glycerol-3-phosphate dehydrogenase (NADP) | Glycerol 3-phosphate + NADP+ <-> Dihydroxyacetone phosphate + H+ + NADPH | cytosol | 1.1.1.94 | WP_048693648.1 | -
RMPA: Rhamnulose-1-phosphate aldolase | L-Rhamnulose 1-phosphate <-> Dihydroxyacetone phosphate + L-Lactaldehyde | cytosol | 4.1.2.19 | - | -
LCADi: Lactaldehyde dehydrogenase | H2O + L-Lactaldehyde + NAD+ -> 2 H+ + L-Lactate + NADH | cytosol | 1.2.1.22 | WP_048693921.1 or WP_048695486.1 or WP_048695506.1 | -
MCITL2: Methylisocitrate lyase | Methylisocitrate <-> Pyruvate + Succinate | cytosol | 4.1.3.30 | - | -
OCOAT2r: 3-oxoacid CoA-transferase (Succinyl-CoA: 3-methylbutanoate) | Succinyl-CoA + 3-Methylbutanoic acid <-> Succinate + Isovaleryl-CoA | cytosol | - | - | -
VOR1b: 4-methyl-2-oxopentaoate dehydrogenase (ferredoxin) | 4-Methyl-2-oxopentanoate + CoA + Ferredoxin (oxidized form 4:2) <-> CO2 + H+ + Isovaleryl-CoA + Ferredoxin (reduced form 4:2) | cytosol | - | - | -
ALCD19: Alcohol dehydrogenase (glycerol) | D-Glyceraldehyde + H+ + NADH <-> Glycerol + NAD+ | cytosol | 1.1.1.72 | WP_048692131.1 or WP_048695506.1 | -
GLYK: Glycerol kinase | ATP + Glycerol -> ADP + Glycerol 3-phosphate + H+ | cytosol | 2.7.1.30 | WP_048693992.1 | -
ALDD4: Aldehyde dehydrogenase (butanal, NAD) | Butanal + H2O + NAD+ -> Butyrate (n-C4:0) + 2 H+ + NADH | cytosol | - | WP_048693921.1 | -
ALTRH: Altronate hydrolase | D-Altronate -> 2-Dehydro-3-deoxy-D-gluconate + H2O | cytosol | 4.2.1.7 | WP_048694685.1 | -
DDGLK: 2-dehydro-3-deoxygluconokinase | 2-Dehydro-3-deoxy-D-gluconate + ATP -> 2-Dehydro-3-deoxy-D-gluconate 6-phosphate + ADP + H+ | cytosol | 2.7.1.45 | WP_048688525.1 or WP_048695862.1 | -
ARABDI: L-fucose isomerase | D Arabinose <-> D-Ribulose | cytosol | 5.3.1.3 | WP_048690314.1 | -
ARAI: L-arabinose isomerase | L-Arabinose <-> L-Ribulose | cytosol | 5.3.1.4 | WP_048691419.1 | -
RBK_L1: L-ribulokinase (L-ribulose) | ATP + L-Ribulose -> ADP + H+ + L-Ribulose 5-phosphate | cytosol | 2.7.1.16 | WP_048691422.1 | -
RBP4E: L-ribulose-phosphate 4-epimerase | L-Ribulose 5-phosphate <-> D-Xylulose 5-phosphate | cytosol | 5.1.3.4 | WP_048691420.1 | -
CDGUNPD: 3,5-cyclic-nucleotide phosphodiesterase | H2O + Cyclic diguanosine monophosphate -> H+ + 5-Phosphoguanylyl(3->5)guanosine | cytosol | - | WP_048689499.1 or WP_048690435.1 or WP_048691905.1 or WP_048691950.1 or WP_048692235.1 or WP_048694605.1 or WP_048695240.1 or WP_077066608.1 | -
DC6PH: Diacetylchitobiose-6-phosphate hydrolase | Diacetylchitobiose-6-phosphate + H2O -> N-Acetyl-D-glucosamine + N-Acetyl-D-glucosamine 6-phosphate | cytosol | - | - | -
DHEDAA: 2,4-dihydroxyhept-2-ene-1,7-dioic acid aldolase | 2,4-Dihydroxyhept-2-enedioate -> Pyruvate + Succinic semialdehyde | cytosol | 4.1.2.52 | - | -
DTARTD: D(-)-tartrate dehydratase | D-tartrate -> H2O + Oxaloacetate | cytosol | 4.2.1.81 | - | -
MCITS: 2-methylcitrate synthase | H2O + Oxaloacetate + Propanoyl-CoA -> 2-Methylcitrate + CoA + H+ | cytosol | 2.3.3.5 | - | -
MCITD: 2-methylcitrate dehydratase | 2-Methylcitrate -> Cis-2-Methylaconitate + H2O | cytosol | 4.2.1.79 | - | -
MICITDr: 2-methylisocitrate dehydratase | Cis-2-Methylaconitate + H2O <-> Methylisocitrate | cytosol | 4.2.1.99 | WP_077066569.1 | -
FAO4: Fatty acid oxidation (Butanoyl-CoA ) | Butanoyl-CoA + FAD + H2O + NAD+ -> Acetoacetyl-CoA + FADH2 + H+ + NADH | cytosol | - | WP_048691988.1 and WP_048695107.1 | -
FRUK: Fructose-1-phosphate kinase | ATP + D-Fructose 1-phosphate -> ADP + D-Fructose 1,6-bisphosphate + H+ | cytosol | 2.7.1.56 | - | -
G2PP: Glycerol-2-phosphate phosphatase | Glycerol 2-phosphate + H2O -> Glycerol + Phosphate | cytosol | 3.1.3.19 | WP_048693137.1 | -
GALCTND: Galactonate dehydratase | D-Galactonate -> 2-Dehydro-3-deoxy-D-galactonate + H2O | cytosol | 4.2.1.6 | WP_048688604.1 or WP_048693952.1 | -
DDGALK: 2-dehydro-3-deoxygalactonokinase | 2-Dehydro-3-deoxy-D-galactonate + ATP -> 2-Dehydro-3-deoxy-D-galactonate 6-phosphate + ADP + H+ | cytosol | 2.7.1.58 | WP_048693949.1 | -
GALM2pp: Aldose-1-epimerase | Beta D-Galactose -> D-Galactose | periplasm | 5.1.3.3 | WP_048688420.1 | -
GALS3: A-galactosidase (melibiose) | H2O + Melibiose -> D-Galactose + D-Glucose | cytosol | 3.2.1.22 | WP_078061960.1 | -
GALKr: Galactokinase | ATP + D-Galactose <-> ADP + Alpha-D-Galactose 1-phosphate + H+ | cytosol | 2.7.1.6 | WP_048689994.1 | -
UGLT: UDPglucose--hexose-1-phosphate uridylyltransferase | Alpha-D-Galactose 1-phosphate + UDPglucose <-> D-Glucose 1-phosphate + UDPgalactose | cytosol | 2.7.7.12 | WP_048689997.1 | -
MLTP1: Maltodextrin phosphorylase (maltopentaose) | Maltopentaose + Phosphate <-> D-Glucose 1-phosphate + Maltotetraose | cytosol | 2.4.1.1 | WP_048692786.1 | -
MLTP2: Maltodextrin phosphorylase (maltohexaose) | Maltohexaose + Phosphate <-> D-Glucose 1-phosphate + Maltopentaose | cytosol | 2.4.1.1 | WP_048692786.1 | -
MLTP3: Maltodextrin phosphorylase (maltoheptaose) | Maltoheptaose + Phosphate <-> D-Glucose 1-phosphate + Maltohexaose | cytosol | 2.4.1.1 | WP_048692786.1 | -
PGMT: Phosphoglucomutase | D-Glucose 1-phosphate <-> D-Glucose 6-phosphate | cytosol | 5.4.2.5 | WP_048688235.1 or WP_048692784.1 or WP_048693382.1 | -
TRE6PS: Alpha,alpha-trehalose-phosphate synthase (UDP-forming) | D-Glucose 6-phosphate + UDPglucose -> H+ + Alpha,alpha'-Trehalose 6-phosphate + UDP | cytosol | 2.4.1.15 | - | -
TRE6PH: Trehalose-6-phosphate hydrolase | H2O + Alpha,alpha'-Trehalose 6-phosphate -> D-Glucose 6-phosphate + D-Glucose | cytosol | 3.2.1.93 | WP_048689321.1 or WP_048695657.1 | -
XYLI2: Xylose isomerase | D-Glucose <-> D-Fructose | cytosol | 5.3.1.5 | WP_048692088.1 | -
HEX7: Hexokinase (D-fructose:ATP) | ATP + D-Fructose -> ADP + D-Fructose 6-phosphate + H+ | cytosol | 2.7.1.4 | WP_048689039.1 | -
TRE6PP: Trehalose-phosphatase | H2O + Alpha,alpha'-Trehalose 6-phosphate -> Phosphate + Trehalose | cytosol | 3.1.3.12 | WP_048692190.1 | -
MTI: Maltose trehalose isomerase | Trehalose <-> Maltose | cytosol | 5.4.99.16 | WP_048692338.1 | -
AMALT1: Amylomaltase (maltotriose) | Maltose + Maltotriose -> D-Glucose + Maltotetraose | cytosol | 2.4.1.25 | WP_048692333.1 | -
AMALT2: Amylomaltase (maltotetraose) | Maltose + Maltotetraose -> D-Glucose + Maltopentaose | cytosol | 2.4.1.25 | WP_048692333.1 | -
AMALT3: Amylomaltase (maltopentaose) | Maltose + Maltopentaose -> D-Glucose + Maltohexaose | cytosol | 2.4.1.25 | WP_048692333.1 | -
AMALT4: Amylomaltase (maltohexaose) | Maltose + Maltohexaose -> D-Glucose + Maltoheptaose | cytosol | 2.4.1.25 | WP_048692333.1 | -
MLTG5: Maltodextrin glucosidase (maltoheptaose) | H2O + Maltoheptaose -> D-Glucose + Maltohexaose | cytosol | 3.2.1.20 | WP_048689321.1 or WP_078061960.1 | -
MLTG4: Maltodextrin glucosidase (maltohexaose) | H2O + Maltohexaose -> D-Glucose + Maltopentaose | cytosol | 3.2.1.20 | WP_048689321.1 or WP_078061960.1 | -
MLTG3: Maltodextrin glucosidase (maltopentaose) | H2O + Maltopentaose -> D-Glucose + Maltotetraose | cytosol | 3.2.1.74 | WP_048689321.1 or WP_078061960.1 | -
MLTG2: Maltodextrin glucosidase (maltotetraose) | H2O + Maltotetraose -> D-Glucose + Maltotriose | cytosol | - | WP_048689321.1 or WP_078061960.1 | -
MLTG1: Maltodextrin glucosidase (maltotriose) | H2O + Maltotriose -> D-Glucose + Maltose | cytosol | 3.2.1.20 | WP_048689321.1 or WP_078061960.1 | -
UDPG4E: UDPglucose 4-epimerase | UDPglucose <-> UDPgalactose | cytosol | 5.1.3.2 | WP_048689745.1 or WP_048689992.1 | -
GLTPD: Galactitol-1-phosphate dehydrogenase | Galactitol 1-phosphate + NAD+ <-> H+ + NADH + D-Tagatose 6-phosphate | cytosol | 1.1.1.251, 1.1.1. | WP_048695481.1 | -
PFK_2: Phosphofructokinase | ATP + D-Tagatose 6-phosphate -> ADP + H+ + D-Tagatose 1,6-biphosphate | cytosol | 2.7.1.56 | WP_048692220.1 | -
GNK: Gluconokinase | ATP + D-Gluconate -> 6-Phospho-D-gluconate + ADP + H+ | cytosol | 2.7.1.12 | WP_048695769.1 or WP_078061961.1 | -
GUI1: Glucuronate isomerase (D-glucuronate) | D-Glucuronate <-> D-Fructuronate | cytosol | 5.3.1.12 | WP_048692792.1 or WP_048695782.1 | -
MANAO: Mannonate oxidoreductase | D-Mannonate + NAD+ <-> D-Fructuronate + H+ + NADH | cytosol | 1.1.1.57 | WP_077066617.1 | -
GUI2: Glucuronate isomerase (D-galacturonate) | D-Galacturonate <-> D-Tagaturonate | cytosol | 5.3.1.12 | WP_048692792.1 or WP_048695782.1 | -
TAGURr: Tagaturonate reductase | D-Altronate + NAD+ <-> H+ + NADH + D-Tagaturonate | cytosol | 1.1.1.58 | - | -
HEX4: Hexokinase (D-mannose:ATP) | ATP + D-Mannose -> ADP + H+ + D-Mannose 6-phosphate | cytosol | 2.7.1.7 | - | -
PMANM: Phosphomannomutase | D-Mannose 1-phosphate <-> D-Mannose 6-phosphate | cytosol | 5.4.2.8 | WP_048693223.1 | -
HPYRI: Hydroxypyruvate isomerase | Hydroxypyruvate <-> 2-Hydroxy-3-oxopropanoate | cytosol | 5.3.1.22 | WP_048692938.1 | -
HPYRRx: Hydroxypyruvate reductase (NADH) | H+ + Hydroxypyruvate + NADH -> (R)-Glycerate + NAD+ | cytosol | 1.1.1.81 | WP_048687998.1 or WP_048690289.1 | -
HXCT: Acetyl-CoA:hexanoate-CoA transferase | Acetyl-CoA + Hexanoate (n-C6:0) -> Acetate + Hexanoyl-CoA (n-C6:0CoA) | cytosol | 2.8.3.8 | - | -
INOSR: Ketoinositol reductase | Myo-Inositol + NADP+ <-> H+ + NADPH + 2-Inosose | cytosol | - | WP_048693201.1 | -
LACZ: B-galactosidase | H2O + Lactose -> D-Galactose + D-Glucose | cytosol | 3.2.1.23 | WP_048692942.1 or WP_078061789.1 | -
LACZpp: B-galactosidase | H2O + Lactose -> D-Galactose + D-Glucose | periplasm | 3.2.1.23 | WP_048694359.1 | -
LYXI: Lyxose isomerase | L-Lyxose -> L-Xylulose | cytosol | 5.3.1.- | WP_048688834.1 | -
XYLK2: L-xylulokinase | ATP + L-Xylulose -> ADP + H+ + L-Xylulose 5-phosphate | cytosol | 2.7.1.53 | WP_048691422.1 | -
X5PL3E: L-xylulose 5-phosphate 3-epimerase | L-Xylulose 5-phosphate -> L-Ribulose 5-phosphate | cytosol | 5.1.3.22 | WP_048691420.1 | -
MNNH: D-mannonate hydrolyase | D-Mannonate -> 2-Dehydro-3-deoxy-D-gluconate + H2O | cytosol | 4.2.1.8 | - | -
PGLYCP: Phosphoglycolate phosphatase | 2-Phosphoglycolate + H2O -> Glycolate + Phosphate | cytosol | 3.1.3.18 | WP_078061787.1 | -
PPM2: Phosphopentomutase 2 (deoxyribose) | 2-Deoxy-D-ribose 1-phosphate <-> 2-Deoxy-D-ribose 5-phosphate | cytosol | 5.4.2.7 | - | -
DRPA: Deoxyribose-phosphate aldolase | 2-Deoxy-D-ribose 5-phosphate -> Acetaldehyde + Glyceraldehyde 3-phosphate | cytosol | 4.1.2.4 | - | -
ALDD2x: Aldehyde dehydrogenase (acetaldehyde, NAD) | Acetaldehyde + H2O + NAD+ -> Acetate + 2 H+ + NADH | cytosol | 1.2.1.5 | WP_048693921.1 or WP_053084586.1 | -
RMI: L-rhamnose isomerase | L-Rhamnose <-> L-Rhamnulose | cytosol | 5.3.1.14 | WP_048688834.1 | -
RMK: Rhamnulokinase | ATP + L-Rhamnulose -> ADP + H+ + L-Rhamnulose 1-phosphate | cytosol | 2.7.1.5 | - | -
SUCR: Sucrose hydrolyzing enzyme | H2O + Sucrose -> D-Fructose + D-Glucose | cytosol | 3.2.1.48 | WP_048689321.1 | -
XYLI1: Xylose isomerase | D-Xylose <-> D-Xylulose | cytosol | 5.3.1.5 | WP_048692088.1 | -
XYLK: Xylulokinase | ATP + D-Xylulose -> ADP + H+ + D-Xylulose 5-phosphate | cytosol | 2.7.1.17 | WP_048691422.1 or WP_048692089.1 | -
ACCOAL: Acetate-CoA ligase (ADP-forming) | ATP + CoA + Propionate (n-C3:0) -> ADP + Phosphate + Propanoyl-CoA | cytosol | 6.2.1.13 | WP_048691063.1 | -
PTA2: Phosphate acetyltransferase | Phosphate + Propanoyl-CoA -> CoA + Propanoyl phosphate | cytosol | 2.3.1.8 | WP_048692191.1 | -
PPAKr: Propionate kinase | ADP + Propanoyl phosphate <-> ATP + Propionate (n-C3:0) | cytosol | 2.7.2.15 | WP_048692190.1 | -